Protein modification > phosphorylation > CAMK protein kinase superfamily > protein kinase (PEPRK)
Setaria viridis, MapMan bin assignment (PLAZA 5.0)

Identifier: 18.4.5.6
Parent bin: Protein modification > phosphorylation > CAMK protein kinase superfamily

Genes assigned to this bin (3):
- LOC117845142 (serine/threonine-protein kinase PEPKR2)
- LOC117852284 (calcium-dependent protein kinase 17)
- LOC117859537 (serine/threonine-protein kinase PEPKR2)
